Cysteine and methionine metabolism - Streptomyces coelicolor
KEGG pathway sco00270
Organism: Streptomyces coelicolor (Prokaryotes > Bacteria > Actinomycetota > Streptomyces)
The steps and any description are KEGG's general ones. This genome's genes are matched to them by orthology.
Class: Metabolism > Amino acid metabolism

Cysteine and methionine are sulfur-containing amino acids. Cysteine is synthesized from serine through different pathways in different organism groups. In bacteria and plants, cysteine is converted from serine (via acetylserine) by transfer of hydrogen sulfide. In animals, methionine-derived homocysteine is used as sulfur source and its condensation product with serine (cystathionine) is converted to cysteine. Cysteine is metabolized to pyruvate in multiple routes. Methionine is an essential amino acid, which animals cannot synthesize. In bacteria and plants, methionine is synthesized from aspartate. S-Adenosylmethionine (SAM), synthesized from methionine and ATP, is a methyl group donor in many important transfer reactions including DNA methylation for regulation of gene expression. SAM may also be used to regenerate methionine in the methionine salvage pathway.

## Methionine degradation (module M00035, complete in this genome)
(1) L-Methionine => S-Adenosyl-L-methionine. Orthophosphate + Diphosphate + S-Adenosyl-L-methionine <=> ATP + L-Methionine + H2O (R00177, EC 2.5.1.6). Catalysed by S-adenosylmethionine synthetase: SCL6.33c (SCO1476).
(2) S-Adenosyl-L-methionine => S-Adenosyl-L-homocysteine. S-Adenosyl-L-methionine + DNA cytosine <=> S-Adenosyl-L-homocysteine + 5-Methylcytosine in DNA (R04858, EC 2.1.1.37). Catalysed by DNA (cytosine-5)-methyltransferase 1: SC3D9.12c (SCO6844).
(3) S-Adenosyl-L-homocysteine => L-Homocysteine. S-Adenosyl-L-homocysteine + H2O <=> Adenosine + L-Homocysteine (R00192, EC 3.13.2.1). Catalysed by adenosylhomocysteinase: SCE34.04c (SCO3023).
(4) L-Serine + L-Homocysteine => L-Cystathionine. L-Serine + L-Homocysteine <=> L-Cystathionine + H2O (R01290, EC 4.2.1.22). Catalysed by cystathionine beta-synthase: SCE25.18c (SCO3077).

## Methionine biosynthesis, aspartate => homoserine => methionine (module M00017, partly present)
(1) L-Aspartate => 4-Phospho-L-aspartate. ATP + L-Aspartate <=> ADP + 4-Phospho-L-aspartate (R00480, EC 2.7.2.4). Catalysed by aspartate kinase: SC66T3.26c (SCO3615).
(2) 4-Phospho-L-aspartate => L-Aspartate 4-semialdehyde. L-Aspartate 4-semialdehyde + Orthophosphate + NADP+ <=> 4-Phospho-L-aspartate + NADPH + H+ (R02291, EC 1.2.1.11). Catalysed by aspartate-semialdehyde dehydrogenase: SC8E4A.10 (SCO2640), SC66T3.25c (SCO3614).
(3) L-Aspartate 4-semialdehyde <=> L-Homoserine. L-Homoserine + NAD+ <=> L-Aspartate 4-semialdehyde + NADH + H+ (R01773, EC 1.1.1.3). Catalysed by homoserine dehydrogenase: SCF51.19c (SCO0420), thrA (SCO5354). Alternatively: L-Homoserine + NADP+ <=> L-Aspartate 4-semialdehyde + NADPH + H+ (R01775, EC 1.1.1.3). Catalysed by homoserine dehydrogenase: SCF51.19c, thrA.
(4) L-Homoserine <=> O-Succinyl-L-homoserine. Reaction R01777. No gene is listed for this step.
(5) O-Succinyl-L-homoserine => L-Cystathionine. O-Succinyl-L-homoserine + L-Cysteine <=> L-Cystathionine + Succinate (R03260, EC 2.5.1.48). Catalysed by cystathionine gamma-synthase: metB (SCO4958).
(6) From the product of step 3: L-Homoserine => O-Phospho-L-homoserine. ATP + L-Homoserine <=> ADP + O-Phospho-L-homoserine (R01771, EC 2.7.1.39). Catalysed by homoserine kinase: thrB (SCO5356).
(7) O-Phospho-L-homoserine => L-Cystathionine. Reaction R13363. No gene is listed for this step.
(8) L-Cystathionine => L-Homocysteine. L-Cystathionine + H2O <=> L-Homocysteine + Ammonia + Pyruvate (R01286, EC 4.4.1.13). Catalysed by cysteine-S-conjugate beta-lyase: malY (SCO0435), 3SC5B7.09c (SCO0731).
(9) L-Homocysteine => L-Methionine. 5-Methyltetrahydrofolate + L-Homocysteine <=> Tetrahydrofolate + L-Methionine (R00946, EC 2.1.1.13). Catalysed by 5-methyltetrahydrofolate--homocysteine methyltransferase: SCI46.02c (SCO1657). Alternatively: 5-Methyltetrahydropteroyltri-L-glutamate + L-Homocysteine <=> Tetrahydropteroyltri-L-glutamate + L-Methionine (R04405, EC 2.1.1.14). Catalysed by 5-methyltetrahydropteroyltriglutamate--homocysteine methyltransferase: SCBAC19F3.12 (SCO0985).

## Further reactions
- S-Adenosylmethioninamine => 5'-Methylthioadenosine. S-Adenosylmethioninamine + Putrescine <=> 5'-Methylthioadenosine + Spermidine (R01920, EC 2.5.1.16). Catalysed by spermidine synthase: SCC24.26c (SCO2455), SCH10.33c (SCO3655).
- 5'-Methylthioadenosine => S-Methyl-5-thio-D-ribose 1-phosphate. 5'-Methylthioadenosine + Orthophosphate <=> Adenine + S-Methyl-5-thio-D-ribose 1-phosphate (R01402, EC 2.4.2.28). Catalysed by 5'-methylthioadenosine phosphorylase: SCE22.05 (SCO3188), SCE46.20 (SCO3463); purine-nucleoside/S-methyl-5'-thioadenosine phosphorylase / adenosine deaminase: SC4A10.14c (SCO2081).
- S-Methyl-5-thio-D-ribose 1-phosphate <=> S-Methyl-5-thio-D-ribulose 1-phosphate (R04420, EC 5.3.1.23). Catalysed by methylthioribose-1-phosphate isomerase: SCE33.16c (SCO3014).
- L-Cystathionine <=> L-Cysteine. L-Cystathionine + H2O <=> L-Cysteine + Ammonia + 2-Oxobutanoate (R01001, EC 4.4.1.1). Catalysed by cystathionine gamma-lyase: SCQ11.03c (SCO3920).
- O-Acetyl-L-serine + Hydrogen sulfide => L-Cysteine. O-Acetyl-L-serine + Hydrogen sulfide <=> L-Cysteine + Acetate (R00897, EC 2.5.1.47). Catalysed by cysteine synthase: SCG20A.08c (SCO1028).
- L-Methionine => Methanethiol. L-Methionine + H2O <=> Methanethiol + Ammonia + 2-Oxobutanoate (R00654, EC 4.4.1.11). Catalysed by methionine-gamma-lyase: SCBAC36F5.05c (SCO1294).
- 5'-Methylthioadenosine => 5'-S-Methyl-5'-thioinosine. 5'-Methylthioadenosine + H2O <=> 5'-S-Methyl-5'-thioinosine + Ammonia (R09660, EC 3.5.4.31). Catalysed by 5-methylthioadenosine/S-adenosylhomocysteine deaminase: SC3C9.19c (SCO1984).
- L-Homocysteine => L-Methionine. S-Methyl-L-methionine + L-Homocysteine <=> 2 L-Methionine (R11063, EC 2.1.1.10). Catalysed by homocysteine S-methyltransferase: SC9B2.24c (SCO6137).
- S-Inosyl-L-homocysteine => S-Adenosyl-L-homocysteine. S-Adenosyl-L-homocysteine + H2O <=> S-Inosyl-L-homocysteine + Ammonia (R00193, EC 3.5.4.28). Catalysed by 5-methylthioadenosine/S-adenosylhomocysteine deaminase: SC3C9.19c.
- O-Acetyl-L-homoserine => L-Homocysteine. O-Acetyl-L-homoserine + Thiosulfate + Thioredoxin + H+ <=> L-Homocysteine + Sulfite + Thioredoxin disulfide + Acetate (R02026). Catalysed by cystathionine gamma-synthase: metB.
- O-Acetyl-L-homoserine => L-Cystathionine. O-Acetyl-L-homoserine + L-Cysteine <=> L-Cystathionine + Acetate (R03217, EC 2.5.1.48). Catalysed by cystathionine gamma-synthase: metB.
- O-Succinyl-L-homoserine => 2-Oxobutanoate. O-Succinyl-L-homoserine + H2O <=> 2-Oxobutanoate + Succinate + Ammonia (R00999, EC 2.5.1.48). Catalysed by cystathionine gamma-synthase: metB.
- 2-Oxobutanoate <=> (S)-2-Aminobutanoate. (S)-2-Aminobutanoate + 2-Oxoglutarate <=> 2-Oxobutanoate + L-Glutamate (R10991, EC 2.6.1.42). Catalysed by branched-chain amino acid aminotransferase: SCL11.02c (SCO1546), ilvE (SCO5523).
- (S)-2-Aminobutanoate => gamma-L-Glutamyl-L-2-aminobutyrate. ATP + L-Glutamate + (S)-2-Aminobutanoate <=> ADP + Orthophosphate + gamma-L-Glutamyl-L-2-aminobutyrate (R10993, EC 6.3.2.2). Catalysed by glutamate---cysteine ligase: SCM1.43 (SCO0910).
- O-Succinyl-L-homoserine => L-Homocysteine. O-Succinyl-L-homoserine + Hydrogen sulfide <=> L-Homocysteine + Succinate (R01288, EC 2.5.1.48). Catalysed by cystathionine gamma-synthase: metB.
- L-Cysteine <=> Pyruvate. L-Cysteine + H2O <=> Hydrogen sulfide + Pyruvate + Ammonia (R00782, EC 4.4.1.1, 4.4.1.13). Catalysed by cystathionine gamma-lyase: SCQ11.03c; cysteine-S-conjugate beta-lyase: malY, 3SC5B7.09c.
- 3-Sulfino-L-alanine => 3-Sulfinylpyruvate. 3-Sulfino-L-alanine + 2-Oxoglutarate <=> 3-Sulfinylpyruvate + L-Glutamate (R02619, EC 2.6.1.1). Catalysed by aspartate aminotransferase: SCD82.16c (SCO4645).
- Mercaptopyruvate => Pyruvate. Mercaptopyruvate + Thioredoxin <=> Hydrogen sulfide + Pyruvate + Thioredoxin disulfide (R03105, EC 2.8.1.2). Catalysed by thiosulfate/3-mercaptopyruvate sulfurtransferase: SCD84.31 (SCO4164), SC9B10.21 (SCO5854).
- L-Cysteine <=> Mercaptopyruvate. L-Cysteine + 2-Oxoglutarate <=> Mercaptopyruvate + Glutamate (R00896, EC 2.6.1.1). Catalysed by aspartate aminotransferase: SCD82.16c.
- L-Cysteate <=> 3-Sulfopyruvate. L-Cysteate + 2-Oxoglutarate <=> 3-Sulfopyruvate + L-Glutamate (R02433, EC 2.6.1.1). Catalysed by aspartate aminotransferase: SCD82.16c.
- L-Cystine => Thiocysteine. L-Cystine + H2O <=> Pyruvate + Ammonia + Thiocysteine (R02408, EC 4.4.1.1, 4.4.1.13). Catalysed by cystathionine gamma-lyase: SCQ11.03c; cysteine-S-conjugate beta-lyase: malY, 3SC5B7.09c.
- L-Serine => Dehydroalanine. L-Serine <=> Dehydroalanine + H2O (R00590, EC 4.3.1.17). Catalysed by L-serine dehydratase: sdaA (SCO5469).
- O-Phospho-L-serine <=> 3-Phosphonooxypyruvate. O-Phospho-L-serine + 2-Oxoglutarate <=> 3-Phosphonooxypyruvate + L-Glutamate (R04173, EC 2.6.1.52). Catalysed by phosphoserine aminotransferase: SCD19.21c (SCO4366).
- 3-Phosphonooxypyruvate <=> 3-Phospho-D-glycerate. 3-Phospho-D-glycerate + NAD+ <=> 3-Phosphonooxypyruvate + NADH + H+ (R01513, EC 1.1.1.95). Catalysed by D-3-phosphoglycerate dehydrogenase / 2-oxoglutarate reductase: SCE65.14c (SCO3478), serA (SCO5515).
- O-Phospho-L-serine => L-Cysteine. O-Phospho-L-serine + Hydrogen sulfide <=> L-Cysteine + Orthophosphate (R07274, EC 2.5.1.47). Catalysed by cysteine synthase: SCG20A.08c.
- (2R)-3-Sulfolactate <=> 3-Sulfopyruvate. (2R)-3-Sulfolactate + NAD+ <=> 3-Sulfopyruvate + NADH + H+ (R07136, EC 1.1.1.37). Catalysed by malate dehydrogenase: SC2A6.12 (SCO4827).

## Modules complete in this genome
- Methionine degradation (M00035)
- Cysteine biosynthesis, homocysteine + serine => cysteine (M00338)
